Inositol phosphate metabolism - Peteryoungia desertarenae
KEGG pathway pdes00562
Organism: Peteryoungia desertarenae (Prokaryotes > Bacteria > Alphaproteobacteria > Peteryoungia)
Derived from the reference map by orthology, which does not show that the pathway is active here.
Only part of this genome's gene assignments is listed here.
Class: Metabolism > Carbohydrate metabolism

## Reactions
- 1D-myo-Inositol 3-phosphate => myo-Inositol. 1D-myo-Inositol 3-phosphate + H2O <=> myo-Inositol + Orthophosphate (R01187, EC 3.1.3.25). Catalysed by myo-inositol-1(or 4)-monophosphatase: FE840_000065, FE840_008225.
- Inositol 1-phosphate => myo-Inositol. Inositol 1-phosphate + H2O <=> myo-Inositol + Orthophosphate (R01185, EC 3.1.3.25). Catalysed by myo-inositol-1(or 4)-monophosphatase: FE840_000065, FE840_008225.
- myo-Inositol <=> 2,4,6/3,5-Pentahydroxycyclohexanone. myo-Inositol + NAD+ <=> 2,4,6/3,5-Pentahydroxycyclohexanone + NADH + H+ (R01183, EC 1.1.1.18). Catalysed by myo-inositol 2-dehydrogenase / D-chiro-inositol 1-dehydrogenase: iolG (FE840_001935), iolG (FE840_019555).
- 2,4,6/3,5-Pentahydroxycyclohexanone <=> 3D-3,5/4-Trihydroxycyclohexane-1,2-dione. 2,4,6/3,5-Pentahydroxycyclohexanone <=> 3D-3,5/4-Trihydroxycyclohexane-1,2-dione + H2O (R02782, EC 4.2.1.44). Catalysed by inosose dehydratase: iolE (FE840_001915).
- 3D-3,5/4-Trihydroxycyclohexane-1,2-dione => 5-Deoxy-D-glucuronate. 3D-3,5/4-Trihydroxycyclohexane-1,2-dione + H2O <=> 5-Deoxy-D-glucuronate (R08603, EC 3.7.1.22). Catalysed by 3D-(3,5/4)-trihydroxycyclohexane-1,2-dione acylhydrolase (decyclizing): iolD (FE840_001920).
- 5-Deoxy-D-glucuronate <=> 2-Deoxy-5-keto-D-gluconic acid (R08503, EC 5.3.1.30). Catalysed by 5-deoxy-glucuronate isomerase: iolB (FE840_001905).
- 2-Deoxy-5-keto-D-gluconic acid => 2-Deoxy-5-keto-D-gluconic acid 6-phosphate. 2-Deoxy-5-keto-D-gluconic acid + ATP <=> 2-Deoxy-5-keto-D-gluconic acid 6-phosphate + ADP (R05661, EC 2.7.1.92). Catalysed by 5-dehydro-2-deoxygluconokinase: iolC (FE840_001925).
- 3-Oxopropanoate => Acetyl-CoA. 3-Oxopropanoate + CoA + NAD+ <=> Acetyl-CoA + CO2 + NADH + H+ (R00705, EC 1.2.1.18, 1.2.1.27). Catalysed by malonate-semialdehyde dehydrogenase (acetylating) / methylmalonate-semialdehyde dehydrogenase: FE840_007655.
- 3-Oxopropanoate => Acetyl-CoA. 3-Oxopropanoate + CoA + NADP+ <=> Acetyl-CoA + CO2 + NADPH + H+ (R00706, EC 1.2.1.18). Catalysed by malonate-semialdehyde dehydrogenase (acetylating) / methylmalonate-semialdehyde dehydrogenase: FE840_007655.
- Glycerone phosphate => D-Glyceraldehyde 3-phosphate. D-Glyceraldehyde 3-phosphate <=> Glycerone phosphate (R01015, EC 5.3.1.1). Catalysed by triosephosphate isomerase (TIM): FE840_013015.
- myo-Inositol 4-phosphate => myo-Inositol. myo-Inositol 4-phosphate + H2O <=> myo-Inositol + Orthophosphate (R01186, EC 3.1.3.25). Catalysed by myo-inositol-1(or 4)-monophosphatase: FE840_000065, FE840_008225.
- 1D-chiro-Inositol <=> 1-Keto-D-chiro-inositol. 1D-chiro-Inositol + NAD+ <=> 1-Keto-D-chiro-inositol + NADH + H+ (R09951, EC 1.1.1.369). Catalysed by myo-inositol 2-dehydrogenase / D-chiro-inositol 1-dehydrogenase: iolG.
- 1-Keto-D-chiro-inositol <=> 2,4,6/3,5-Pentahydroxycyclohexanone (R09952, EC 5.3.99.11). Catalysed by 2-keto-myo-inositol isomerase: FE840_019585.
